RNA biosynthesis > transcriptional regulation > transcription factor (NAC)
Arabidopsis thaliana, MapMan bin assignment (MapMan store resource 532)

Identifier: 15.5.17
Parent bin: RNA biosynthesis > transcriptional regulation

Genes assigned to this bin (111):
- NAC004 (NAC domain containing protein 4)
- NAC057 (NAC domain containing protein 57)
- NAC105 (NAC domain containing protein 105)
- NAC094 (NAC domain containing protein 94)
- NAC071 (NAC domain containing protein 71)
- NAC027 (NAC domain containing protein 27)
- NAC049 (NAC domain containing protein 49)
- NAC025 (NAC domain containing protein 25)
- AT1G64100 (pentatricopeptide (PPR) repeat-containing protein)
- TIP (TCV-interacting protein)
- NAP (NAC-like, activated by AP3/PI)
- AT1G19040 (NAC (No Apical Meristem) domain transcriptional regulator superfamily protein)
- AT3G46565 (NAC (No apical meristem) domain transcriptional regulator superfamily protein)
- NAC084 (NAC domain containing protein 84)
- NAC046 (NAC domain containing protein 46)
- NAC042 (NAC domain containing protein 42)
- AT3G56520 (NAC (No Apical Meristem) domain transcriptional regulator superfamily protein)
- NAC012 (NAC domain containing protein 12)
- NAC061 (NAC domain containing protein 61)
- NAC069 (NAC domain containing protein 69)
- AT3G12910 (NAC (No Apical Meristem) domain transcriptional regulator superfamily protein)
- NAC099 (NAC domain containing protein 99)
- AT5G18037 (NAC (No Apical Meristem) domain transcriptional regulator superfamily protein)
- NAC6 (NAC domain containing protein 6)
- NAC102 (NAC domain containing protein 102)
- NAC066 (NAC domain protein 66)
- NAC083 (NAC domain containing protein 83)
- NAC3 (NAC domain containing protein 3)
- CUC2 (NAC (No Apical Meristem) domain transcriptional regulator superfamily protein)
- NAC1 (NAC domain containing protein 1)
- NTL8 (NTM1-like 8)
- NAC032 (NAC domain containing protein 32)
- NAC028 (NAC domain containing protein 28)
- NAC095 (NAC domain containing protein 95)
- NTM1 (NAC with transmembrane motif1)
- NAC13 (NAC domain protein 13)
- NAC085 (NAC domain containing protein 85)
- NAC001 (NAC domain containing protein 1)
- NAC047 (NAC domain containing protein 47)
- ANAC026 (NAC (No apical meristem) domain transcriptional regulator superfamily protein)
- NAC016 (NAC domain containing protein 16)
- NAC048 (NAC domain containing protein 48)
- NAC093 (NAC domain containing protein 93)
- NAC097 (NAC domain containing protein 97)
- NAC063 (NAC domain containing protein 63)
- NAC060 (NAC domain containing protein 60)
- NAC007 (NAC 007)
- RD26 (NAC (No Apical Meristem) domain transcriptional regulator superfamily protein)
- NAC100 (NAC domain containing protein 100)
- NAC041 (NAC domain containing protein 41)
- NAC050 (NAC domain containing protein 50)
- AT3G12977 (NAC (No Apical Meristem) domain transcriptional regulator superfamily protein)
- NAC017 (NAC domain containing protein 17)
- NAC038 (NAC domain containing protein 38)
- NAC067 (NAC domain containing protein 67)
- NAC011 (NAC domain containing protein 11)
- NAC058 (NAC domain containing protein 58)
- XND1 (xylem NAC domain 1)
- SMB (NAC (No Apical Meristem) domain transcriptional regulator superfamily protein)
- NAC2 (NAC domain containing protein 2)
- NAC053 (NAC domain containing protein 53)
- NAC036 (NAC domain containing protein 36)
- NAC086 (NAC domain containing protein 86)
- NAC089 (NAC domain containing protein 89)
- NAC014 (NAC 014)
- NST1 (NAC (No Apical Meristem) domain transcriptional regulator superfamily protein)
- NAC010 (NAC domain containing protein 10)
- NAC076 (NAC domain containing protein 76)
- SOG1 (NAC (No Apical Meristem) domain transcriptional regulator superfamily protein)
- NAC101 (NAC-domain protein 101)
- ANAC087 (NAC domain containing protein 87)
- NAC052 (NAC domain containing protein 52)
- NAM (NAC (No Apical Meristem) domain transcriptional regulator superfamily protein)
- AT1G60340 (NAC (No Apical Meristem) domain transcriptional regulator superfamily protein)
- NAC023 (NAC domain containing protein 23)
- ATAF2 (NAC (No Apical Meristem) domain transcriptional regulator superfamily protein)
- NAC096 (NAC domain containing protein 96)
- VND1 (vascular related NAC-domain protein 1)
- NAC015 (NAC domain containing protein 15)
- NAC062 (NAC domain containing protein 62)
- NAC045 (NAC domain containing protein 45)
- NAC006 (NAC domain containing protein 6)
- NAC024 (NAC domain containing protein 24)
- NAC065 (NAC domain containing protein 65)
- AT5G04395 (NAC transcription factor-like protein)
- NAC090 (NAC domain containing protein 90)
- NAC019 (NAC domain containing protein 19)
- NAC044 (NAC domain containing protein 44)
- CUC1 (NAC (No Apical Meristem) domain transcriptional regulator superfamily protein)
- NAC005 (NAC domain containing protein 5)
- AT1G02210 (NAC (No Apical Meristem) domain transcriptional regulator superfamily protein)
- NAC082 (NAC domain containing protein 82)
- AT1G60300 (NAC (No Apical Meristem) domain transcriptional regulator superfamily protein)
- LOV1
- NAC070 (NAC domain containing protein 70)
- NAC003 (NAC domain containing protein 3)
- VND7 (vascular related NAC-domain protein 7)
- NAC103 (NAC domain containing protein 103)
- NAC075 (NAC domain containing protein 75)
- NAC080 (NAC domain containing protein 80)
- NAC088 (NAC domain containing protein 88)
- NAC064 (NAC domain containing protein 64)
- FEZ (NAC (No Apical Meristem) domain transcriptional regulator superfamily protein)
- NAC074 (NAC domain containing protein 74)
- NAC073 (NAC domain containing protein 73)
- NAC020 (NAC domain containing protein 20)
- ATAF1 (NAC (No Apical Meristem) domain transcriptional regulator superfamily protein)
- AT1G60240 (NAC (No Apical Meristem) domain transcriptional regulator superfamily protein)
- AT1G60380 (NAC (No Apical Meristem) domain transcriptional regulator superfamily protein)
- CUC3 (NAC (No Apical Meristem) domain transcriptional regulator superfamily protein)
- NTL9 (NAC transcription factor-like 9)
